Organism: Mycobacteroides stephanolepidis. Proteins placed by automatic annotation (unreviewed entries).

Sub-pathway: IMP from hypoxanthine
Step 1 of 1: hypoxanthine phosphoribosyltransferase (EC 2.4.2.8). Genes: MSTE_00471 (A0A1Z4ESA4)
  IMP + diphosphate = hypoxanthine + 5-phospho-alpha-D-ribose 1-diphosphate [RHEA:17973]
  GMP + diphosphate = guanine + 5-phospho-alpha-D-ribose 1-diphosphate [RHEA:25424]

Pathway: IMP biosynthesis via salvage pathway (purine metabolism) in Mycobacteroides stephanolepidis.
